A KEGG organism pathway
Organism: Rickettsia prowazekii Dachau (Prokaryotes > Bacteria > Alphaproteobacteria > Rickettsia)
Projected from a reference pathway through KEGG orthologs, so not all of it need apply to this organism.

[Reactions]
* NAD+ => NADP+. ATP + NAD+ <=> ADP + NADP+ (R00104, EC 2.7.1.23). Catalysed by NAD+ kinase: ppnK (MA3_02165).
* NAD+ <=> NADP+. NADPH + NAD+ + H+ <=> NADP+ + NADH + H+ (R13176, EC 7.1.1.1). Catalysed by proton-translocating NAD(P)+ transhydrogenase subunit alpha: MA3_04215, MA3_04220; proton-translocating NAD(P)+ transhydrogenase subunit beta: MA3_00365.

[Compounds on the reference map, across all species]
NAD+; NADP+; Pyruvate; Succinate; L-Aspartate; Glycerone phosphate; Fumarate; Nicotinamide; Propanoate; Succinate semialdehyde; Nicotinate; 4-Aminobutanoate; Nicotinamide D-ribonucleotide; Nicotine; Deamino-NAD+; 2,3-Dimethylmaleate; 6-Hydroxynicotinate; (S)-6-Hydroxynicotine; 2,5-Dihydroxypyridine; Nicotinate D-ribonucleotide; 6-Hydroxypseudooxynicotine; Maleic acid; Maleamate; Methylitaconate; 1-Methylnicotinamide; 2-Methyleneglutarate; (R)-6-Hydroxynicotine; 2,6-Dihydroxypyridine; Nicotinamide-beta-riboside; 2,3,6-Trihydroxypyridine; (2R,3S)-2,3-Dimethylmalate; Quinolinate; 6-Oxo-1,4,5,6-tetrahydronicotinate; Nicotinurate; Iminoaspartate; Nicotinate D-ribonucleoside; N1-Methyl-2-pyridone-5-carboxamide; N1-Methyl-4-pyridone-5-carboxamide; 1-Methylpyrrolinium; 2,6-Dihydroxynicotinate; 2,6-Dihydroxypseudooxynicotine; 4-Methylaminobutyrate; 2,6-Dihydroxy-N-methylmyosmine; Blue pigment; 2-Formylglutarate; (R)-Nicotine; (S)-2-(Hydroxymethyl)glutarate; N-Formylmaleamic acid; 4-Oxo-1-(3-pyridyl)-1-butanone; 3-Succinoylpyridine; 6-Hydroxy-3-succinoylpyridine; Pseudooxynicotine; 3,3'-Bipyridine-2,2',5,5',6,6'-hexol; N-Methylmyosmine; 5-(6-Hydroxypyridin-3-yl)-1-methyl-3,4-dihydro-2H-pyrrol-1-ium

The pathway described above: Nicotinate and nicotinamide metabolism - Rickettsia prowazekii Dachau
KEGG pathway rpz00760
Class: Metabolism > Metabolism of cofactors and vitamins

[Related pathways]
* Citrate cycle (TCA cycle); Alanine, aspartate and glutamate metabolism; Tryptophan metabolism; Pyruvate metabolism
